agammaglobulinemia 2
Mus musculus, Rat Genome Database disease ontology annotations

An agammaglobulinemia that has material basis in homozygous or compound heterozygous mutation in the immunoglobulin lambda-like-1 gene (IGLL1) on chromosome 22q11.

Identifier: DOID:0081135
Synonyms: Agammaglobulinemia 2, Autosomal Recessive; AGAMMAGLOBULINEMIA, AUTOSOMAL RECESSIVE, DUE TO IGLL1 DEFECT; AGM2
Parent terms: is a autosomal recessive disease; is a agammaglobulinemia
Evidence codes: ISO sequence orthology

Genes annotated directly (1):
- Igll1 (immunoglobulin lambda-like polypeptide 1): ISO from OMIM; ISO from ClinVar PMID:17576681
